AGORA2 Brachyspira aalborgi PC4580III: Nucleotide salvage pathway
Organism: Brachyspira aalborgi PC4580III
4 reactions and 4 genes.

- Adenine + 5-Phospho-alpha-D-ribose 1-diphosphate → AMP + Diphosphate in the cytosol. Adenine Phosphoribosyltransferase (EC 2.4.2.7, 2.4.2.8), encoded by Brachyspira_aalborgi_PC4580III__.RAST.CDS.1728. Rhea 16612; KEGG R00190; MetaNetX MNXR95482.
- Guanine + 5-Phospho-alpha-D-ribose 1-diphosphate → GMP + Diphosphate in the cytosol. Guanine Phosphoribosyltransferase (EC 2.4.2.22, 2.4.2.7, 2.4.2.8), encoded by Brachyspira_aalborgi_PC4580III__.RAST.CDS.1801 or Brachyspira_aalborgi_PC4580III__.RAST.CDS.18. Rhea 25427; KEGG R01229; MetaNetX MNXR100409.
- Hypoxanthine + 5-Phospho-alpha-D-ribose 1-diphosphate → IMP + Diphosphate in the cytosol. Hypoxanthine Phosphoribosyltransferase (Hypoxanthine) (EC 2.4.2.8), encoded by Brachyspira_aalborgi_PC4580III__.RAST.CDS.1801. Rhea 17976; KEGG R01132; MetaNetX MNXR100752.
- 5-Phospho-alpha-D-ribose 1-diphosphate + uracil → Diphosphate + UMP in the cytosol. uracil phosphoribosyltransferase (EC 2.4.2.9), encoded by Brachyspira_aalborgi_PC4580III__.RAST.CDS.1580 and Brachyspira_aalborgi_PC4580III__.RAST.CDS.1580. KEGG R00966; MetaNetX MNXR105142.

Genes: Brachyspira_aalborgi_PC4580III__.RAST.CDS.1728, Brachyspira_aalborgi_PC4580III__.RAST.CDS.1801, Brachyspira_aalborgi_PC4580III__.RAST.CDS.18, Brachyspira_aalborgi_PC4580III__.RAST.CDS.1580